Organism: Atlantibacter hermannii NBRC 105704. Proteins placed by automatic annotation (unreviewed entries).

Sub-pathway: xanthine from guanine
Step 1 of 1: guanine deaminase (EC 3.5.4.3). Genes: guaD (EH105704_02_04180, H5V081)
  guanine + H2O + H(+) = xanthine + NH4(+) [RHEA:14665]

Pathway: guanine degradation (purine metabolism) in Atlantibacter hermannii NBRC 105704.
